Pyruvate metabolism in Natronomonas pharaonis DSM 2160
Subsystem of KBase model GCF_000026045.1, a genome-scale metabolic model of Natronomonas pharaonis DSM 2160. It holds 8 reactions and 10 genes.
The model file names no subsystems; reactions are grouped by the subsystem or pathway that their identifiers have in BiGG, VMH, KEGG or MetaCyc, so a group may be only a fragment of its pathway.

1. (S)-lactaldehyde:NAD+ oxidoreductase (rxn01053_c0), EC 1.2.1.-, 1.2.1.21, 1.2.1.22
   H2O + NAD + L-Lactaldehyde <-> NADH + 2 H+ + L-Lactate  (cytosol)
   Genes: NP_RS07465
   KEGG R01446

2. (S)-Lactate:ferricytochrome-c 2-oxidoreductase (rxn00145_c0), EC 1.1.2.3
   2 Cytochrome c3+ + L-Lactate <-> Pyruvate + 2 H+ + 2 Cytochrome c2+  (cytosol)
   Genes: NP_RS12615
   KEGG R00196

3. ATP:pyruvate,water phosphotransferase (rxn00147_c0), EC 2.7.9.2
   H2O + ATP + Pyruvate -> Phosphate + AMP + Phosphoenolpyruvate + 3 H+  (cytosol)
   Genes: ppsA [NP_RS03000] and NP_RS04830
   KEGG R00199

4. phosphate:oxaloacetate carboxy-lyase (adding phosphate;phosphoenolpyruvate-forming) (rxn00251_c0), EC 4.1.1.31
   H2O + CO2 + Phosphoenolpyruvate -> Phosphate + Oxaloacetate + H+  (cytosol)
   KEGG R00345

5. Acetyl phosphate phosphohydrolase (rxn00227_c0), EC 3.6.1.7
   H2O + Acetylphosphate -> Phosphate + Acetate + H+  (cytosol)
   Genes: NP_RS09270
   KEGG R00317

6. (S)-Malate:NADP+ oxidoreductase(oxaloacetate-decarboxylating) (rxn00161_c0), EC 1.1.1.40
   NADP + L-Malate -> NADPH + CO2 + Pyruvate  (cytosol)
   Genes: NP_RS04410 and NP_RS00330
   KEGG R00216

7. (R)-S-Lactoylglutathione hydrolase (rxn01274_c0), EC 3.1.2.6
   H2O + (R)-S-Lactoylglutathione -> GSH + H+ + D-Lactate  (cytosol)
   Genes: NP_RS09750
   KEGG R01736

8. (R)-S-Lactoylglutathione methylglyoxal-lyase (isomerizing) (rxn01834_c0), EC 4.4.1.5
   (R)-S-Lactoylglutathione <-> GSH + 2-Oxopropanal  (cytosol)
   Genes: NP_RS06530 and NP_RS11005
   KEGG R02530